One subsystem of ecModel_batch_curated (Yeast-Species-GEMs, ec_Naumovozyma_castellii_GEM), a genome-scale metabolic model of Naumovozyma castellii: 4 reactions and 4 genes.

1. glutamate dehydrogenase (NADP), EC 1.4.1.4
   2-oxoglutarate + ammonium + H+ + NADPH -> H2O + L-glutamate + NADP(+)  (cytoplasm)
   Genes: NCAS0A07690 [G0V779_NAUCC]

2. glutamate dehydrogenase (NAD) (No1)
   H2O + L-glutamate + NAD + 1.1574e-05 prot_G0VF01 -> 2-oxoglutarate + ammonium + H+ + NADH  (cytoplasm)
   Genes: G0VF01_NAUCC

3. glutamate synthase (NADH2), EC 1.4.1.14
   2-oxoglutarate + H+ + L-glutamine + NADH -> 2 L-glutamate + NAD  (cytoplasm)
   Genes: G0V927_NAUCC

4. glutamine synthetase (No1)
   ammonium + ATP + L-glutamate + 3.9124e-05 prot_G0V981 -> ADP + H+ + L-glutamine + phosphate  (cytoplasm)
   Genes: G0V981_NAUCC

Subsystem: Nitrogen metabolism